Nucleotide Metabolism in Pseudovibrio hongkongensis UST20140214 015B
Subsystem of EMBL GEMs Pseudovibrio hongkongensis UST20140214 015B, a genome-scale metabolic model of Pseudovibrio hongkongensis UST20140214 015B. It holds 3 reactions and 3 genes.
The model file names no subsystems; reactions are grouped by the subsystem or pathway that their identifiers have in BiGG, VMH, KEGG or MetaCyc, so a group may be only a fragment of its pathway.

reaction | equation | compartment | EC | gene rule | PMID
Adenylate kinase (Inorganic triphosphate) | AMP + Inorganic triphosphate ⇌ ADP + Diphosphate | cytosol | 2.7.4.3 | WP_068314039.1 | -
CTP synthase  NH3 | ATP + Ammonium + UTP → ADP + CTP + 2 H+ + Phosphate | cytosol | 6.3.4.2 | WP_068316422.1 | -
5-Methylcytosine aminohydrolase | H+ + H2O + 5-Methylcytosine ⇌ Ammonium + Thymine | cytosol | 3.5.4.1 | WP_082734021.1 | -

Genes: WP_068314039.1, WP_068316422.1, WP_082734021.1